LPS lipid A biosynthesis in Virgibacillus indicus

Class: Bacterial outer membrane biogenesis. Proteins placed by automatic annotation (unreviewed entries).

Member: UDP-N-acetylglucosamine diphosphorylase (EC 2.7.7.23); glucosamine-1-phosphate N-acetyltransferase (EC 2.3.1.157). Genes: glmU (CIL03_07395, A0A265NDI6)
  N-acetyl-alpha-D-glucosamine 1-phosphate + UTP + H(+) = UDP-N-acetyl-alpha-D-glucosamine + diphosphate [RHEA:13509]
  alpha-D-glucosamine 1-phosphate + acetyl-CoA = N-acetyl-alpha-D-glucosamine 1-phosphate + CoA + H(+) [RHEA:13725]
